Mycolic acid biosynthesis - Ehrlichia sp. JZT12
KEGG pathway ehj00074
Organism: Ehrlichia sp. JZT12 (Prokaryotes > Bacteria > Alphaproteobacteria > Ehrlichia)
Genes are placed on KEGG's reference pathway by orthology. The organism may not use every step.
Class: Metabolism > Lipid metabolism

Mycolic acids are alpha-alkyl, beta-hydroxy long-chain fatty acids, which are essential components of the cell walls of mycobacteria and related bacteria such as Nocardia and Rhodococcus. The structures of mycolic acids are composed of a meromycolic chain and an alpha-branch. Functional groups and carbon chain lengths vary depending on the genus, species and strain levels of bacteria. Corynebacteria also synthesize mycolic acids, called corynomycolic acids, which are shorter and less modified than mycobacterial mycolic acids. In mycobacteria, the biosynthetic pathway starts with de novo synthesis and elongation of fatty acids by FAS I and FAS II, respectively. FAS II products undergo further elongation, desaturation and modification to produce meromycolic acids, while carboxylation of very-long-chain acyl-CoA further elongated by FAS I yields carboxyacyl-CoA (alpha-branch). Mycolic beta-ketoester formed by condensation of the activated meromycolic chain and the carboxylated acyl chain, upon reduction, leads to the mature mycolate, TMM (trehalose monomycolate). Mycolyltransferase (Ag85) then catalyzes the transfer of a mycolate from TMM to the cell wall arabinogalactan and to other TMMs to form mAGP and TDM (trehalose dimycolate), respectively.

## Reactions
* Malonyl-CoA + Acyl-carrier protein => Malonyl-[acyl-carrier protein]. Malonyl-CoA + Acyl-carrier protein <=> CoA + Malonyl-[acyl-carrier protein] (R01626, EC 2.3.1.39). Catalysed by [acyl-carrier-protein] S-malonyltransferase: fabD (K6025_05390).
* Apo-[acyl-carrier protein] => Acyl-carrier protein. CoA + Apo-[acyl-carrier protein] <=> Adenosine 3',5'-bisphosphate + Acyl-carrier protein (R01625, EC 2.7.8.7). Catalysed by holo-[acyl-carrier protein] synthase: K6025_02470.

## Other genes on the map
* K6025_01890: acyl carrier protein [K02078]
